A KEGG organism pathway
Organism: Roseivivax marinus (Prokaryotes > Bacteria > Alphaproteobacteria > Roseivivax)
Projected from a reference pathway through KEGG orthologs, so not all of it need apply to this organism.

## Reactions
  1D-myo-Inositol 3-phosphate => myo-Inositol. 1D-myo-Inositol 3-phosphate + H2O <=> myo-Inositol + Orthophosphate (R01187, EC 3.1.3.25). Catalysed by myo-inositol-1(or 4)-monophosphatase: LVO79_02160, LVO79_14385.
  Inositol 1-phosphate => myo-Inositol. Inositol 1-phosphate + H2O <=> myo-Inositol + Orthophosphate (R01185, EC 3.1.3.25). Catalysed by myo-inositol-1(or 4)-monophosphatase: LVO79_02160, LVO79_14385.
  myo-Inositol <=> 2,4,6/3,5-Pentahydroxycyclohexanone. myo-Inositol + NAD+ <=> 2,4,6/3,5-Pentahydroxycyclohexanone + NADH + H+ (R01183, EC 1.1.1.18). Catalysed by myo-inositol 2-dehydrogenase / D-chiro-inositol 1-dehydrogenase: LVO79_11510.
  3-Oxopropanoate => Acetyl-CoA. 3-Oxopropanoate + CoA + NAD+ <=> Acetyl-CoA + CO2 + NADH + H+ (R00705, EC 1.2.1.18, 1.2.1.27). Catalysed by malonate-semialdehyde dehydrogenase (acetylating) / methylmalonate-semialdehyde dehydrogenase: LVO79_06465.
  3-Oxopropanoate => Acetyl-CoA. 3-Oxopropanoate + CoA + NADP+ <=> Acetyl-CoA + CO2 + NADPH + H+ (R00706, EC 1.2.1.18). Catalysed by malonate-semialdehyde dehydrogenase (acetylating) / methylmalonate-semialdehyde dehydrogenase: LVO79_06465.
  Glycerone phosphate => D-Glyceraldehyde 3-phosphate. D-Glyceraldehyde 3-phosphate <=> Glycerone phosphate (R01015, EC 5.3.1.1). Catalysed by triosephosphate isomerase (TIM): tpiA (LVO79_05240).
  myo-Inositol 4-phosphate => myo-Inositol. myo-Inositol 4-phosphate + H2O <=> myo-Inositol + Orthophosphate (R01186, EC 3.1.3.25). Catalysed by myo-inositol-1(or 4)-monophosphatase: LVO79_02160, LVO79_14385.
  1D-chiro-Inositol <=> 1-Keto-D-chiro-inositol. 1D-chiro-Inositol + NAD+ <=> 1-Keto-D-chiro-inositol + NADH + H+ (R09951, EC 1.1.1.369). Catalysed by myo-inositol 2-dehydrogenase / D-chiro-inositol 1-dehydrogenase: LVO79_11510.

This pathway is Inositol phosphate metabolism - Roseivivax marinus.
KEGG pathway rmh00562
Class: Metabolism > Carbohydrate metabolism
